Organism: Trochodendron aralioides
Source: MapMan bin assignment (PLAZA 5.0)

Genes assigned to this bin (5):
TAR376G0016, TAR376G0143, TAR628G0235, TAR628G1519, TAR633G2681

MapMan bin: Secondary metabolism > terpenoids > carotenoid biosynthesis > xanthophylls > zeaxanthin epoxidase (ZEP)
Identifier: 9.1.6.2.3
Parent bin: Secondary metabolism > terpenoids > carotenoid biosynthesis > xanthophylls
